Organism: Oryza sativa Kitaake
Source: MapMan bin assignment (PLAZA 5.0)

Genes assigned to this bin (26):
OsKitaake01g374300, OsKitaake01g436200, OsKitaake02g246000, OsKitaake02g332800, OsKitaake03g059300, OsKitaake03g100000, OsKitaake03g155100, OsKitaake03g354700, OsKitaake03g392300, OsKitaake04g189400, OsKitaake04g286600, OsKitaake04g290000, OsKitaake05g016500, OsKitaake05g147300, OsKitaake05g240800, OsKitaake06g032300, OsKitaake06g227500, OsKitaake06g238900, OsKitaake07g019900, OsKitaake07g082900, OsKitaake08g048000, OsKitaake08g168700, OsKitaake09g104300, OsKitaake11g016100, OsKitaake11g107400,
OsKitaake12g019500

MapMan bin: RNA biosynthesis > transcriptional regulation > AP2/ERF  transcription factor superfamily > transcription factor (AP2)
Identifier: 15.5.7.3
Parent bin: RNA biosynthesis > transcriptional regulation > AP2/ERF  transcription factor superfamily
